Organism: Amnibacterium flavum. Proteins placed by automatic annotation (unreviewed entries).

Sub-pathway: 2-oxobutanoate from L-threonine
Step 1 of 1: threonine ammonia-lyase (EC 4.3.1.19). Genes: DDQ50_07870 (A0A2V1HRG9)
  L-threonine = 2-oxobutanoate + NH4(+) [RHEA:22108]

Sub-pathway: L-isoleucine from 2-oxobutanoate
Step 1 of 4: acetolactate synthase (EC 2.2.1.6). Genes: DDQ50_05905 (A0A2V1HTT7), DDQ50_05900 (A0A2V1HW01)
  2 pyruvate + H(+) = (2S)-2-acetolactate + CO2 [RHEA:25249]
Step 2 of 4: ketol-acid reductoisomerase (NADP(+)) (EC 1.1.1.86); ketol-acid reductoisomerase [NAD(P)(+)] (EC 1.1.1.383). Genes: ilvC (DDQ50_05910, A0A2V1HZ85)
  (2R)-2,3-dihydroxy-3-methylbutanoate + NADP(+) = (2S)-2-acetolactate + NADPH + H(+) [RHEA:22068]
  (2R,3R)-2,3-dihydroxy-3-methylpentanoate + NADP(+) = (S)-2-ethyl-2-hydroxy-3-oxobutanoate + NADPH + H(+) [RHEA:13493]
Step 3 of 4: dihydroxy-acid dehydratase (EC 4.2.1.9). Genes: ilvD (DDQ50_05895, A0A2V1HUJ9)
  (2R,3R)-2,3-dihydroxy-3-methylpentanoate = (S)-3-methyl-2-oxopentanoate + H2O [RHEA:27694]
  (2R)-2,3-dihydroxy-3-methylbutanoate = 3-methyl-2-oxobutanoate + H2O [RHEA:24809]
Step 4 of 4: branched-chain-amino-acid transaminase (EC 2.6.1.42). Genes: DDQ50_06000 (A0A2V1HXF2)
  L-isoleucine + 2-oxoglutarate = (S)-3-methyl-2-oxopentanoate + L-glutamate [RHEA:24801]
  L-valine + 2-oxoglutarate = 3-methyl-2-oxobutanoate + L-glutamate [RHEA:24813]
  L-leucine + 2-oxoglutarate = 4-methyl-2-oxopentanoate + L-glutamate [RHEA:18321]

Pathway: L-isoleucine biosynthesis (amino-acid biosynthesis) in Amnibacterium flavum.
